Glycine and Serine Metabolism in Uliginosibacterium gangwonense DSM 18521
Subsystem of EMBL GEMs Uliginosibacterium gangwonense DSM 18521, a genome-scale metabolic model of Uliginosibacterium gangwonense DSM 18521. It holds 9 reactions and 10 genes.
The model file names no subsystems; reactions are grouped by the subsystem or pathway that their identifiers have in BiGG, VMH, KEGG or MetaCyc, so a group may be only a fragment of its pathway.

1. D-serine dehydrogenase (DSERDHr)
   Nicotinamide adenine dinucleotide phosphate + D-Serine <=> 2-Aminomalonate semialdehyde + H+ + Nicotinamide adenine dinucleotide phosphate - reduced  (cytosol)
   Genes: WP_018607478.1

2. L-serine dehydrogenase (LSERDHr), EC 1.1.1.276
   Nicotinamide adenine dinucleotide phosphate + L-Serine <=> 2-Aminomalonate semialdehyde + H+ + Nicotinamide adenine dinucleotide phosphate - reduced  (cytosol)
   Genes: WP_018607478.1 or WP_018608929.1

3. Glycerate kinase (GLYCK2), EC 2.7.1.31
   ATP + (R)-Glycerate => D-Glycerate 2-phosphate + ADP + H+  (cytosol)
   Genes: WP_018606153.1

4. Phosphoglycerate dehydrogenase (PGCD), EC 1.1.1.95
   3-Phospho-D-glycerate + Nicotinamide adenine dinucleotide => 3-Phosphohydroxypyruvate + H+ + Nicotinamide adenine dinucleotide - reduced  (cytosol)
   Genes: WP_018608542.1

5. Phosphoserine transaminase (PSERT), EC 2.6.1.52
   3-Phosphohydroxypyruvate + L-Glutamate => 2-Oxoglutarate + O-Phospho-L-serine  (cytosol)
   Genes: WP_018604507.1

6. Phosphoserine phosphatase (L-serine) (PSP_L), EC 3.1.3.3
   H2O + O-Phospho-L-serine => Phosphate + L-Serine  (cytosol)
   Genes: WP_018609696.1

7. Glycine hydroxymethyltransferase, reversible (GHMT2r), EC 2.1.2.1
   L-Serine + 5,6,7,8-Tetrahydrofolate <=> Glycine + H2O + 5,10-Methylenetetrahydrofolate  (cytosol)
   Genes: WP_018608888.1 or WP_018609133.1

8. Glycine C-acetyltransferase (GLYAT), EC 2.3.1.37
   Acetyl-CoA + Glycine <=> L-2-Amino-3-oxobutanoate + Coenzyme A  (cytosol)
   Genes: WP_018608770.1

9. L-serine deaminase (SERD_L), EC 4.3.1.19
   L-Serine => Ammonium + Pyruvate  (cytosol)
   Genes: WP_018605308.1